UDP-D-xylose biosynthesis

Organism: Trifolium pratense
Source: Plant Reactome R-TPR-1119563

Inferred computationally, by protein orthology, from the curated rice pathway; names of forms and residue numbers follow that pathway's proteins.

Part of: Carbohydrate metabolism

Steps:

1. UDP-glucuronate decarboxylase
UDP-GlcA -> UDP-Xyl + CO2
Compartment: cytosol
Catalyst: UDP-glucuronate decarboxylase., UDP-glucuronate decarboxylase activity (EC 4.1.1.35)
Where:
  UDP-GlcA = UDP-alpha-D-glucuronate(3-)
  UDP-Xyl = UDP-alpha-D-xylose(2-)
  UDP-glucuronate decarboxylase. = any of Tp57577_TGAC_v2_gene10203, LOC123920468

Genes (2): LOC123920468, Tp57577_TGAC_v2_gene10203